Molybdopterin biosynthesis in Streptomyces hoynatensis

Class: Cofactor biosynthesis. Proteins placed by automatic annotation (unreviewed entries).

Member: molybdopterin molybdotransferase (EC 2.10.1.1). Genes: D7294_14065 (A0A3A9Z0D3), D7294_11760 (A0A3A9Z4E9)
  adenylyl-molybdopterin + molybdate = Mo-molybdopterin + AMP + H(+) [RHEA:35047]
Member: GTP 3',8-cyclase (EC 4.1.99.22). Genes: moaA (D7294_13730, A0A3A9Z213)
  GTP + AH2 + S-adenosyl-L-methionine = (8S)-3',8-cyclo-7,8-dihydroguanosine 5'-triphosphate + 5'-deoxyadenosine + L-methionine + A + H(+) [RHEA:49576]
Member: cyclic pyranopterin monophosphate synthase (EC 4.6.1.17). Genes: moaC (D7294_14070, A0A3A9YZU3)
  (8S)-3',8-cyclo-7,8-dihydroguanosine 5'-triphosphate = cyclic pyranopterin phosphate + diphosphate [RHEA:49580]
